Type IVB secretion/DNA transfer system in Lachnoanaerobaculum umeaense DSM 23576

Genome GCF_003589745.1 (Clostridia); 1 of 7 orthologous groups present.

- DotG, Type IVB secretion/DNA transfer system protein DotG/IcmE, contains pentapeptide repeats (COG1357): D4A81_RS09075 (WP_111524573.1, 244 aa)
Not found in this genome: DotC (COG6034), DotD (COG6035), DotE (COG6036), DotF (COG6037), DotH (COG6038), DotN (COG6039)
